L-histidine degradation into L-glutamate in Danio rerio

Class: Amino-acid degradation. Proteins placed by automatic annotation (unreviewed entries).

Sub-pathway: N-formimidoyl-L-glutamate from L-histidine
Step 1 of 3: histidine ammonia-lyase (EC 4.3.1.3). Genes: hal (A4FUP1)
  L-histidine = trans-urocanate + NH4(+) [RHEA:21232]
Step 2 of 3: urocanate hydratase (EC 4.2.1.49). Genes: uroc1 (zgc:194768, B3DJ54)
  4-imidazolone-5-propanoate = trans-urocanate + H2O [RHEA:13101]

Not placed at a step:
Other members. Genes: uroc1 (A0A8M1NJA9), ftcd (A0A8M1PIL2), hal (A0ACM8QCA4)
